Organism: Corymbia citriodora

Inferred computationally, by protein orthology, from the curated rice pathway; names of forms and residue numbers follow that pathway's proteins.

Steps in order:

(1) Activation of E2F:DP complex
Inputs: DP:E2F:RBR
Outputs: DP:E2F + phospho-gene-BT93_G2356
Location: nucleoplasm
Enzyme or catalyst: Phospho-CDKA:CycD, cyclin-dependent protein serine/threonine kinase activity (EC 2.7.11.22)
Where:
  DP:E2F:RBR = complex of gene-BT93_A1118, Homologues of E2F1, gene-BT93_G2356
  Homologues of E2F1 = any of gene-BT93_J0480, gene-BT93_A2280
  DP:E2F = complex of gene-BT93_A1118, Homologues of E2F1
  phospho-gene-BT93_G2356: with phosphorylated residue
  Phospho-CDKA:CycD = complex of CycD, phospho-gene-BT93_D0662
  CycD = any of gene-BT93_B2237, Homologues of CycD3-2, gene-BT93_G1062
  Homologues of CycD3-2 = any of gene-BT93_F1700, gene-BT93_E2777, gene-BT93_E2776, gene-BT93_G0776, gene-BT93_F0592, gene-BT93_L5054
  phospho-gene-BT93_D0662: with phosphorylated residue

Members (sub-pathways included) (39): gene-BT93_A0234, gene-BT93_A0476, gene-BT93_A1118, gene-BT93_A2280, gene-BT93_A2429, gene-BT93_B0333, gene-BT93_B2237, gene-BT93_B2932, gene-BT93_B3029, gene-BT93_C1042, gene-BT93_C1255, gene-BT93_C2477, gene-BT93_D0029, gene-BT93_D0529, gene-BT93_D0662, gene-BT93_D0744, gene-BT93_D1936, gene-BT93_E1592, gene-BT93_E2776, gene-BT93_E2777, gene-BT93_E2838, gene-BT93_F0592, gene-BT93_F1700, gene-BT93_F3144, gene-BT93_G0776, gene-BT93_G0859, gene-BT93_G1062, gene-BT93_G2356, gene-BT93_H0412, gene-BT93_H0547, gene-BT93_H3326, gene-BT93_H3667, gene-BT93_I1657, gene-BT93_J0248, gene-BT93_J0480, gene-BT93_L1237, gene-BT93_L2647, gene-BT93_L3195, gene-BT93_L5054

Name of the pathway: G1/S transition
Plant Reactome R-CCI-9640887

Parent pathway: Mitosis
Sub-pathways:
- Assembly of pre-replication complex (followed by: Activation of pre-replication complex)
- Activation of pre-replication complex